Purine metabolism in unclassified Ruminococcaceae (metagenomic species pangenome msp_0565)
Subsystem of Gut microbiome atlas model msp_0565, a genome-scale metabolic model of unclassified Ruminococcaceae (metagenomic species pangenome msp_0565). It holds 61 reactions.
The model file names no subsystems; reactions are grouped by the subsystem or pathway that their identifiers have in BiGG, VMH, KEGG or MetaCyc, so a group may be only a fragment of its pathway.

- H2O + ATP → ADP + Phosphate + H+ in the cytosol. ATP phosphohydrolase (protein-secreting) (EC 3.6.1.3, 3.6.1.5, 3.6.1.8, 3.6.1.15, 3.6.3.1, 3.6.3.2, 3.6.3.3, 3.6.3.4, 3.6.3.5, 3.6.3.6, 3.6.3.7, 3.6.3.8, 3.6.3.9, 3.6.3.10, 3.6.3.11, 3.6.3.12, 3.6.3.14, 3.6.3.15, 3.6.3.16, 3.6.3.17, 3.6.3.18, 3.6.3.19, 3.6.3.20, 3.6.3.21, 3.6.3.22, 3.6.3.23, 3.6.3.24, 3.6.3.25, 3.6.3.26, 3.6.3.27, 3.6.3.28, 3.6.3.29, 3.6.3.30, 3.6.3.31, 3.6.3.32, 3.6.3.33, 3.6.3.34, 3.6.3.35, 3.6.3.36, 3.6.3.37, 3.6.3.38, 3.6.3.39, 3.6.3.40, 3.6.3.41, 3.6.3.42, 3.6.3.43, 3.6.3.44, 3.6.3.46, 3.6.3.47, 3.6.3.48, 3.6.3.49, 3.6.3.50, 3.6.3.51, 3.6.3.52, 3.6.3.53, 3.6.4.1, 3.6.4.2, 3.6.4.3, 3.6.4.4, 3.6.4.5, 3.6.4.6, 3.6.4.7, 3.6.4.8, 3.6.4.9, 3.6.4.10, 3.6.4.11, 3.6.1.-), no gene assigned.
- H2O + ATP → PPi + AMP in the cytosol. ATP pyrophosphohydrolase (EC 3.6.1.8), no gene assigned.
- ATP → PPi + cAMP in the cytosol. ATP pyrophosphate-lyase (cyclizing) (EC 4.6.1.1), no gene assigned.
- ATP + AMP ⇌ 2 ADP in the cytosol. ATP:AMP phosphotransferase (EC 2.7.4.3), no gene assigned.
- ATP + CO2 + NH3 ⇌ ADP + H+ + Carbamoylphosphate in the cytosol. ATP:carbamate phosphotransferase (EC 2.7.2.2), no gene assigned.
- H2O + AMP ⇌ ribose-5-phosphate + Adenine in the cytosol. AMP phosphoribohydrolase (EC 3.2.2.4), no gene assigned.
- PRPP + Adenine → PPi + AMP in the cytosol. AMP:pyrophosphate phosphoribosyltransferase (EC 2.4.2.7, 2.4.2.8), no gene assigned.
- H2O + H+ + Adenine → NH3 + HYXN in the cytosol. Adenine aminohydrolase (EC 3.5.4.2), no gene assigned.
- PRPP + HYXN → PPi + IMP in the cytosol. IMP:pyrophosphate phosphoribosyltransferase (EC 2.4.2.8), no gene assigned.
- H2O + IMP → Phosphate + H+ + Inosine in the cytosol. Inosine 5'-monophosphate phosphohydrolase (EC 3.1.3.5, 3.1.3.5), no gene assigned.
- Phosphate + H+ + Inosine ⇌ HYXN + Ribose 1-phosphate in the cytosol. inosine:orthophosphate ribosyltransferase (EC 2.4.2.1, 2.4.2.15), no gene assigned.
- Phosphate + H+ + Deoxyinosine ⇌ HYXN + deoxyribose-1-phosphate in the cytosol. Deoxyinosine:orthophosphate ribosyltransferase (EC 2.4.2.1, 2.4.2.4), no gene assigned.
- Phosphate + H+ + Deoxyguanosine ⇌ Guanine + deoxyribose-1-phosphate in the cytosol. Deoxyguanosine:orthophosphate ribosyltransferase (EC 2.4.2.1, 2.4.2.4), no gene assigned.
- PRPP + Guanine → PPi + GMP in the cytosol. GMP:pyrophosphate phosphoribosyltransferase (EC 2.4.2.7, 2.4.2.8, 2.4.2.22), no gene assigned.
- ATP + GMP ⇌ ADP + GDP in the cytosol. ATP:(d)GMP phosphotransferase (EC 2.7.4.8), no gene assigned.
- H2O + GMP → Phosphate + H+ + Guanosine in the cytosol. Guanosine 5'-monophosphate phosphohydrolase (EC 3.1.3.5, 3.1.3.5), no gene assigned.
- Phosphate + H+ + Guanosine ⇌ Guanine + Ribose 1-phosphate in the cytosol. guanosine:orthophosphate ribosyltransferase (EC 2.4.2.1, 2.4.2.15), no gene assigned.
- Phosphate + H+ + Adenosine ⇌ Adenine + Ribose 1-phosphate in the cytosol. Adenosine:orthophosphate ribosyltransferase (EC 2.4.2.1), no gene assigned.
- Phosphate + H+ + Deoxyadenosine ⇌ Adenine + deoxyribose-1-phosphate in the cytosol. Deoxyadenosine:orthophosphate ribosyltransferase (EC 2.4.2.1, 2.4.2.4), no gene assigned.
- Phosphate + H+ + Xanthosine ⇌ XAN + Ribose 1-phosphate in the cytosol. Xanthosine:orthophosphate ribosyltransferase (EC 2.4.2.1), no gene assigned.
- PRPP + XAN → PPi + XMP in the cytosol. XMP:pyrophosphate phosphoribosyltransferase (EC 2.4.2.22, 2.4.2.8), no gene assigned.
- H2O + NAD + IMP ⇌ NADH + H+ + XMP in the cytosol. IMP:NAD+ oxidoreductase (EC 1.1.1.205), no gene assigned.
- ATP + NH3 + XMP ⇌ PPi + AMP + H+ + GMP in the cytosol. Xanthosine-5'-phosphate:ammonia ligase (AMP-forming) (EC 6.3.4.1, 6.3.5.2), no gene assigned.
- H2O + ATP + L-Glutamine + XMP → PPi + AMP + L-Glutamate + H+ + GMP in the cytosol. Xanthosine-5'-phosphate:L-glutamine amido-ligase (AMP-forming) (EC 6.3.5.2), no gene assigned.
- H2O + XMP → Phosphate + H+ + Xanthosine in the cytosol. Xanthosine 5'-phosphate phosphohydrolase (EC 3.1.3.5, 3.1.3.5), no gene assigned.
- H2O + IMP ⇌ FAICAR in the cytosol. IMP 1,2-hydrolase (decyclizing) (EC 3.5.4.10), no gene assigned.
- GTP + L-Aspartate + IMP ⇌ Phosphate + GDP + 2 H+ + Adenylosuccinate in the cytosol. IMP:L-aspartate ligase (GDP-forming) (EC 6.3.4.4), no gene assigned.
- Adenylosuccinate ⇌ AMP + Fumarate in the cytosol. N6-(1,2-Dicarboxyethyl)AMP AMP-lyase (EC 4.3.2.2), no gene assigned.
- SAICAR ⇌ Fumarate + AICAR in the cytosol. 1-(5'-Phosphoribosyl)-5-amino-4-(N-succinocarboxamide)-imidazole (EC 4.3.2.2), no gene assigned.
- 10-Formyltetrahydrofolate + AICAR → Tetrahydrofolate + FAICAR in the cytosol. 10-Formyltetrahydrofolate:5'-phosphoribosyl-5-amino-4- (EC 2.1.2.3), no gene assigned.
- H2O + AMP → Phosphate + H+ + Adenosine in the cytosol. Adenosine 5'-monophosphate phosphohydrolase (EC 3.1.3.5, 3.1.3.5), no gene assigned.
- H2O + ApppA → ADP + AMP in the cytosol. P1,P3-Bis(5'-adenosyl) triphosphate adenylohydrolase (EC 3.6.1.29), no gene assigned.
- H2O + GTP → PPi + GMP in the cytosol. Guanosine 5'-triphosphate pyrophosphohydrolase (EC 3.6.1.8, 3.6.1.19), no gene assigned.
- ATP + GTP → AMP + Guanosine 5'-triphosphate,3'-diphosphate in the cytosol. ATP:GTP 3'-pyrophosphotransferase (EC 2.7.6.5), no gene assigned.
- GDP + Phosphoenolpyruvate → Pyruvate + GTP in the cytosol. GTP:pyruvate O2-phosphotransferase (EC 2.7.1.40), no gene assigned.
- GTP → PPi + cGMP in the cytosol. GTP pyrophosphate-lyase (cyclizing) (EC 4.6.1.1, 4.6.1.2), no gene assigned.
- H2O + 3-phosphoadenylylsulfate → Adenosine 3-5-bisphosphate + Sulfate + H+ in the cytosol. 3'-Phosphoadenylylsulfate nucleotidohydrolase (EC 3.6.1.9, 3.6.2.2), no gene assigned.
- H2O + ITP → PPi + IMP in the cytosol. Inosine 5'-triphosphate pyrophosphohydrolase (EC 3.6.1.8, 3.6.1.19), no gene assigned.
- Ureidoglycolate → Glyoxalate + Urea in the cytosol. (-)-Ureidoglycolate urea-lyase (EC 4.3.2.3), no gene assigned.
- H2O + ADPribose → AMP + ribose-5-phosphate in the cytosol. ADPribose ribophosphohydrolase (EC 3.6.1.13), no gene assigned.
- H2O + L-Glutamine + PRPP → PPi + L-Glutamate + 5-Phosphoribosylamine in the cytosol. 5-Phosphoribosylamine:pyrophosphate phosphoribosyltransferase (EC 2.4.2.14), no gene assigned.
- ATP + Glycine + 5-Phosphoribosylamine → ADP + Phosphate + H+ + GAR in the cytosol. 5-Phospho-D-ribosylamine:glycine ligase (ADP-forming) (EC 6.3.4.13), no gene assigned.
- 10-Formyltetrahydrofolate + GAR → H+ + Tetrahydrofolate + N-Formyl-GAR in the cytosol. 10-Formyltetrahydrofolate:5'-phosphoribosylglycinamide (EC 2.1.2.2), no gene assigned.
- H2O + ATP + L-Glutamine + N-Formyl-GAR → ADP + Phosphate + L-Glutamate + H+ + 5'-Phosphoribosylformylglycinamidine in the cytosol. 5'-Phosphoribosylformylglycinamide:L-glutamine amido-ligase (EC 6.3.5.3), no gene assigned.
- ATP + 5'-Phosphoribosylformylglycinamidine ⇌ ADP + Phosphate + H+ + AIR in the cytosol. 2-(Formamido)-N1-(5-phosphoribosyl)acetamidine cyclo-ligase (EC 6.3.3.1), no gene assigned.
- H2O + XTP → PPi + XMP in the cytosol. XTP pyrophosphohydrolase (EC 3.6.1.19), no gene assigned.
- H2O + dITP → PPi + dIMP in the cytosol. 2'-Deoxyinosine-5'-triphosphate pyrophosphohydrolase (EC 3.6.1.19), no gene assigned.
- H2O + 2',3'-Cyclic AMP → 3'-AMP in the cytosol. 2',3'-Cyclic AMP 3'-nucleotidohydrolase (EC 3.1.4.16), no gene assigned.
- H2O + 3'-AMP → Phosphate + H+ + Adenosine in the cytosol. 3'-Adenosine monophosphate phosphohydrolase (EC 3.1.3.6), no gene assigned.
- PRPP + 5-Amino-4-imidazolecarboxyamide → PPi + AICAR in the cytosol. 1-(5'-Phosphoribosyl)-5-amino-4-imidazolecarboxamide:pyrophosphate (EC 2.4.2.7), no gene assigned.
- ATP + L-Aspartate + 5'-Phosphoribosyl-4-carboxy-5-aminoimidazole → ADP + Phosphate + 2 H+ + SAICAR in the cytosol. 1-(5-Phosphoribosyl)-5-amino-4-carboxyimidazole:L-aspartate ligase (EC 6.3.2.6), no gene assigned.
- H2O + 2',3'-Cyclic GMP → Gp in the cytosol. 2',3'-Cyclic GMP 3'-nucleotidohydrolase (EC 3.1.4.16), no gene assigned.
- H2O + Gp → Phosphate + H+ + Guanosine in the cytosol. Guanosine 3'-phosphate phosphohydrolase (EC 3.1.3.6), no gene assigned.
- 5'-Phosphoribosyl-4-carboxy-5-aminoimidazole → H+ + 5-phosphoribosyl-5-carboxyaminoimidazole in the cytosol. 5-carboxyamino-1-(5-phospho-D-ribosyl)imidazole carboxymutase (EC 5.4.99.18), no gene assigned.
- GDP + trdrd → H2O + dGDP + trdox in the cytosol. Ribonucleotide reductase: GDP (EC 1.17.4.1), no gene assigned.
- Phosphoenolpyruvate + dGDP → Pyruvate + dGTP in the cytosol. dATP:pyruvate O2-phosphotransferase (EC 2.7.1.40), no gene assigned.
- H2O + dGTP → PPi + dGMP in the cytosol. 2'-Deoxyguanosine 5'-triphosphate pyrophosphohydrolase (EC 3.6.1.19), no gene assigned.
- H2O + dGMP → Phosphate + H+ + Deoxyguanosine in the cytosol. 2'-Deoxyguanosine 5'-monophosphate phosphohydrolase (EC 3.1.3.5, 3.1.3.5), no gene assigned.
- H+ + Deoxyguanosine + Triphosphate → H2O + dGTP in the cytosol. dGTP triphosphohydrolase (EC 3.1.5.1), no gene assigned.
- ATP + dGMP ⇌ ADP + dGDP in the cytosol. ATP:(d)GMP phosphotransferase (EC 2.7.4.12, 2.7.4.8), no gene assigned.
- GTP + trdrd → H2O + dGTP + trdox in the cytosol. Ribonucleotide reductase: GTP (EC 1.17.4.2), no gene assigned.